A KEGG organism pathway
Organism: Olsenella uli (Prokaryotes > Bacteria > Actinomycetota > Olsenella)
Projected from a reference pathway through KEGG orthologs, so not all of it need apply to this organism.

Reactions:
L-Glutamate <=> Ammonia + 2-Oxoglutarate. L-Glutamate + NADP+ + H2O <=> 2-Oxoglutarate + Ammonia + NADPH + H+ (R00248, EC 1.4.1.13, 1.4.1.4). Catalysed by glutamate dehydrogenase (NADP+): Olsu_0780; glutamate synthase (NADPH) small chain: Olsu_1572.
L-Glutamine + 2-Oxoglutarate => L-Glutamate. 2 L-Glutamate + NADP+ <=> L-Glutamine + 2-Oxoglutarate + NADPH + H+ (R00114, EC 1.4.1.13). Catalysed by glutamate synthase (NADPH) small chain: Olsu_1572.
L-Glutamate => L-Glutamine. ATP + L-Glutamate + Ammonia <=> ADP + Orthophosphate + L-Glutamine (R00253, EC 6.3.1.2). Catalysed by glutamine synthetase: Olsu_1333, Olsu_1347.
L-Glutamine => Ammonia + L-Glutamate. L-Glutamine + H2O <=> L-Glutamate + Ammonia (R00256, EC 6.3.5.5). Catalysed by carbamoyl-phosphate synthase large subunit: Olsu_0782; carbamoyl-phosphate synthase small subunit: Olsu_0781.
L-Glutamine => Carbamoyl phosphate. 2 ATP + L-Glutamine + HCO3- + H2O <=> 2 ADP + Orthophosphate + L-Glutamate + Carbamoyl phosphate (R00575, EC 6.3.5.5). Catalysed by carbamoyl-phosphate synthase large subunit: Olsu_0782; carbamoyl-phosphate synthase small subunit: Olsu_0781.
L-Glutamine => D-Glucosamine 6-phosphate. L-Glutamine + D-Fructose 6-phosphate <=> L-Glutamate + D-Glucosamine 6-phosphate (R00768, EC 2.6.1.16). Catalysed by glutamine---fructose-6-phosphate transaminase (isomerizing): Olsu_0163.
L-Glutamine => 5-Phosphoribosylamine. 5-Phosphoribosylamine + Diphosphate + L-Glutamate <=> L-Glutamine + 5-Phospho-alpha-D-ribose 1-diphosphate + H2O (R01072, EC 2.4.2.14). Catalysed by amidophosphoribosyltransferase: Olsu_0036.
L-Alanine <=> Pyruvate. L-Alanine + 2-Oxoglutarate <=> Pyruvate + L-Glutamate (R00258, EC 2.6.1.2). Catalysed by alanine-synthesizing transaminase: Olsu_1197.
L-Aspartate <=> Oxaloacetate. L-Aspartate + 2-Oxoglutarate <=> Oxaloacetate + L-Glutamate (R00355, EC 2.6.1.1). Catalysed by aspartate aminotransferase: Olsu_0095.
L-Aspartate => Oxaloacetate. L-Aspartate + H2O + Oxygen <=> Oxaloacetate + Ammonia + Hydrogen peroxide (R00357, EC 1.4.3.16). Catalysed by L-aspartate oxidase: Olsu_1387.
L-Asparagine => L-Aspartate. L-Asparagine + H2O <=> L-Aspartate + Ammonia (R00485, EC 3.5.1.1). Catalysed by L-asparaginase: Olsu_0369.
L-Aspartate <=> D-Aspartate (R00491, EC 5.1.1.13). Catalysed by aspartate racemase: Olsu_1291.
L-Aspartate => N6-(1,2-Dicarboxyethyl)-AMP. GTP + IMP + L-Aspartate <=> GDP + Orthophosphate + N6-(1,2-Dicarboxyethyl)-AMP (R01135, EC 6.3.4.4). Catalysed by adenylosuccinate synthase: Olsu_0028.
N6-(1,2-Dicarboxyethyl)-AMP => Fumarate. N6-(1,2-Dicarboxyethyl)-AMP <=> Fumarate + AMP (R01083, EC 4.3.2.2). Catalysed by adenylosuccinate lyase: Olsu_1764.
L-Aspartate => N-Carbamoyl-L-aspartate. Carbamoyl phosphate + L-Aspartate <=> Orthophosphate + N-Carbamoyl-L-aspartate (R01397, EC 2.1.3.2). Catalysed by aspartate carbamoyltransferase catalytic subunit: Olsu_0992.
L-Aspartate => N-(L-Arginino)succinate. ATP + L-Citrulline + L-Aspartate <=> AMP + Diphosphate + N-(L-Arginino)succinate (R01954, EC 6.3.4.5). Catalysed by argininosuccinate synthase: Olsu_1767.
N-(L-Arginino)succinate => Fumarate. N-(L-Arginino)succinate <=> Fumarate + L-Arginine (R01086, EC 4.3.2.1). Catalysed by argininosuccinate lyase: Olsu_1766.

Name of this pathway: Alanine, aspartate and glutamate metabolism - Olsenella uli
KEGG pathway ols00250
Class: Metabolism > Amino acid metabolism
